A KEGG organism pathway
Organism: Streptomyces viridifaciens (Prokaryotes > Bacteria > Actinomycetota > Streptomyces)
Projected from a reference pathway through KEGG orthologs, so not all of it need apply to this organism.

Reaction sequence 1:
(1) Cob(II)yrinate a,c diamide => Adenosyl cobyrinate a,c diamide. 2 ATP + 2 Cob(II)yrinate a,c diamide + [Reduced NADPH---hemoprotein reductase] <=> 2 Triphosphate + 2 Adenosyl cobyrinate a,c diamide + [Oxidized NADPH---hemoprotein reductase] (R12184, EC 2.5.1.17). Catalysed by cob(I)alamin adenosyltransferase: CP971_11885; cob(I)alamin adenosyltransferase: cobO (CP971_08995).
(2) Adenosyl cobyrinate a,c diamide => Adenosyl cobyrinate hexaamide. Adenosyl cobyrinate a,c diamide + 4 L-Glutamine + 4 ATP + 4 H2O <=> Adenosyl cobyrinate hexaamide + 4 L-Glutamate + 4 Orthophosphate + 4 ADP (R05225, EC 6.3.5.10). Catalysed by adenosylcobyric acid synthase: CP971_08985.
(3) Adenosyl cobyrinate hexaamide => Adenosyl cobinamide. ATP + Adenosyl cobyrinate hexaamide + (R)-1-Aminopropan-2-ol <=> ADP + Orthophosphate + Adenosyl cobinamide (R07302, EC 6.3.1.10). Catalysed by adenosylcobinamide-phosphate synthase: CP971_08980.
(4) Adenosyl cobinamide => Adenosyl cobinamide phosphate. Adenosyl cobinamide + ATP <=> Adenosyl cobinamide phosphate + ADP (R05221, EC 2.7.1.156). Catalysed by adenosylcobinamide kinase / adenosylcobinamide-phosphate guanylyltransferase: CP971_24240. Alternatively: Adenosyl cobinamide + GTP <=> Adenosyl cobinamide phosphate + GDP (R06558, EC 2.7.1.156). Catalysed by adenosylcobinamide kinase / adenosylcobinamide-phosphate guanylyltransferase: CP971_24240.
- Alternative to steps 3-4: Adenosyl cobyrinate hexaamide => Adenosyl cobinamide phosphate. Adenosyl cobyrinate hexaamide + D-1-Aminopropan-2-ol O-phosphate + ATP <=> Adenosyl cobinamide phosphate + ADP + Orthophosphate (R06529, EC 6.3.1.10). Catalysed by adenosylcobinamide-phosphate synthase: CP971_08980.
(5) Adenosyl cobinamide phosphate => Adenosine-GDP-cobinamide. Adenosyl cobinamide phosphate + GTP <=> Adenosine-GDP-cobinamide + Diphosphate (R05222, EC 2.7.7.62). Catalysed by adenosylcobinamide kinase / adenosylcobinamide-phosphate guanylyltransferase: CP971_24240.
(6) New starting compound: Dimethylbenzimidazole => N1-(5-Phospho-alpha-D-ribosyl)-5,6-dimethylbenzimidazole. Nicotinate D-ribonucleotide + Dimethylbenzimidazole <=> Nicotinate + N1-(5-Phospho-alpha-D-ribosyl)-5,6-dimethylbenzimidazole + H+ (R04148, EC 2.4.2.21). Catalysed by nicotinate-nucleotide--dimethylbenzimidazole phosphoribosyltransferase: CP971_24235, cobT (CP971_26925).
(7) N1-(5-Phospho-alpha-D-ribosyl)-5,6-dimethylbenzimidazole => alpha-Ribazole. N1-(5-Phospho-alpha-D-ribosyl)-5,6-dimethylbenzimidazole + H2O <=> alpha-Ribazole + Orthophosphate (R04594, EC 3.1.3.73). Catalysed by ribonuclease H / adenosylcobalamin/alpha-ribazole phosphatase: CP971_23770.
(8) Adenosine-GDP-cobinamide + alpha-Ribazole => Cobamide coenzyme. Cobamide coenzyme + GMP <=> Adenosine-GDP-cobinamide + alpha-Ribazole (R05223, EC 2.7.8.26). Catalysed by adenosylcobinamide-GDP ribazoletransferase: CP971_24230.

Reaction sequence 2:
(1) L-Glutamyl-tRNA(Glu) => (S)-4-Amino-5-oxopentanoate. L-Glutamyl-tRNA(Glu) + NADPH + H+ <=> (S)-4-Amino-5-oxopentanoate + tRNA(Glu) + NADP+ (R04109, EC 1.2.1.70). Catalysed by glutamyl-tRNA reductase: CP971_18865.
(2) (S)-4-Amino-5-oxopentanoate => 5-Aminolevulinate. 5-Aminolevulinate <=> (S)-4-Amino-5-oxopentanoate (R02272, EC 5.4.3.8). Catalysed by glutamate-1-semialdehyde 2,1-aminomutase: CP971_03210, hemL (CP971_19095).
(3) 5-Aminolevulinate => Porphobilinogen. 2 5-Aminolevulinate <=> Porphobilinogen + 2 H2O (R00036, EC 4.2.1.24). Catalysed by porphobilinogen synthase: hemB (CP971_18880).
(4) Porphobilinogen => Hydroxymethylbilane. 4 Porphobilinogen + H2O <=> Hydroxymethylbilane + 4 Ammonia (R00084, EC 2.5.1.61). Catalysed by hydroxymethylbilane synthase: CP971_18870, hemC (CP971_25840).
(5) Hydroxymethylbilane => Uroporphyrinogen III. Hydroxymethylbilane <=> Uroporphyrinogen III + H2O (R03165, EC 4.2.1.75). Catalysed by uroporphyrinogen-III synthase: CP971_32865; uroporphyrinogen III methyltransferase / synthase: CP971_18875.
(6) Uroporphyrinogen III => Coproporphyrinogen III. Uroporphyrinogen III <=> Coproporphyrinogen III + 4 CO2 (R03197, EC 4.1.1.37). Catalysed by uroporphyrinogen decarboxylase: hemE (CP971_09620).
(7) Coproporphyrinogen III => Coproporphyrin III. Coproporphyrinogen III + 3 Oxygen <=> Coproporphyrin III + 3 Hydrogen peroxide (R04178, EC 1.3.3.15). Catalysed by protoporphyrinogen/coproporphyrinogen III oxidase: hemG (CP971_09600).
(8) Coproporphyrin III => Fe-coproporphyrin III. Fe-coproporphyrin III + 2 H+ <=> Coproporphyrin III + Fe2+ (R11329, EC 4.99.1.9). Catalysed by protoporphyrin/coproporphyrin ferrochelatase: CP971_10295.
(9) Fe-coproporphyrin III => Heme. Fe-coproporphyrin III + 2 Hydrogen peroxide <=> Heme + 2 CO2 + 4 H2O (R11522, EC 1.3.98.5). Catalysed by hydrogen peroxide-dependent heme synthase: CP971_09595.

Reaction sequence 3:
(1) L-Glutamyl-tRNA(Glu) => (S)-4-Amino-5-oxopentanoate. Reaction R04109 (CP971_18865), as in step 1 of reaction sequence 2.
(2) (S)-4-Amino-5-oxopentanoate => 5-Aminolevulinate. Reaction R02272 (CP971_03210, hemL), as in step 2 of reaction sequence 2.
(3) 5-Aminolevulinate => Porphobilinogen. Reaction R00036 (hemB), as in step 3 of reaction sequence 2.
(4) Porphobilinogen => Hydroxymethylbilane. Reaction R00084 (CP971_18870, hemC), as in step 4 of reaction sequence 2.
(5) Hydroxymethylbilane => Uroporphyrinogen III. Reaction R03165 (CP971_32865, CP971_18875), as in step 5 of reaction sequence 2.
(6) Uroporphyrinogen III => Precorrin 2. 2 S-Adenosyl-L-methionine + Uroporphyrinogen III <=> 2 S-Adenosyl-L-homocysteine + Precorrin 2 (R03194, EC 2.1.1.107). Catalysed by uroporphyrin-III C-methyltransferase / precorrin-2 dehydrogenase / sirohydrochlorin ferrochelatase: cobA (CP971_26930); uroporphyrinogen III methyltransferase / synthase: CP971_18875.
(7) Precorrin 2 => Sirohydrochlorin. Precorrin 2 + NAD+ <=> Sirohydrochlorin + NADH + H+ (R03947, EC 1.3.1.76). Catalysed by uroporphyrin-III C-methyltransferase / precorrin-2 dehydrogenase / sirohydrochlorin ferrochelatase: cobA.
(8) Sirohydrochlorin => Siroheme. Siroheme + 2 H+ <=> Fe2+ + Sirohydrochlorin (R02864, EC 4.99.1.4). Catalysed by uroporphyrin-III C-methyltransferase / precorrin-2 dehydrogenase / sirohydrochlorin ferrochelatase: cobA.

Reaction sequence 4:
(1) Uroporphyrinogen III => Precorrin 2. Reaction R03194 (cobA, CP971_18875), as in step 6 of reaction sequence 3.
(2) Precorrin 2 => Sirohydrochlorin. Reaction R03947 (cobA), as in step 7 of reaction sequence 3.
(3) Sirohydrochlorin => Cobalt-sirohydrochlorin. Sirohydrochlorin + Cobalt ion <=> Cobalt-sirohydrochlorin + 2 H+ (R05807, EC 4.99.1.3). Catalysed by sirohydrochlorin cobaltochelatase: CP971_06980.
(4) Cobalt-sirohydrochlorin => Cobalt-factor III. Cobalt-sirohydrochlorin + S-Adenosyl-L-methionine <=> Cobalt-factor III + S-Adenosyl-L-homocysteine (R05808, EC 2.1.1.151). Catalysed by precorrin-2 C20-methyltransferase / precorrin-3B C17-methyltransferase: CP971_05295.
(5) Cobalt-factor III => Cobalt-precorrin 4. S-Adenosyl-L-methionine + Cobalt-factor III + Reduced acceptor <=> S-Adenosyl-L-homocysteine + Cobalt-precorrin 4 + Acceptor (R11580, EC 2.1.1.272). Catalysed by cobalt-precorrin 5A hydrolase / cobalt-factor III methyltransferase / precorrin-3B C17-methyltransferase: CP971_09060.
(6) Cobalt-precorrin 4 => Cobalt-precorrin 5A. Cobalt-precorrin 4 + S-Adenosyl-L-methionine <=> Cobalt-precorrin 5A + S-Adenosyl-L-homocysteine (R05810, EC 2.1.1.271). Catalysed by precorrin-4/cobalt-precorrin-4 C11-methyltransferase: cobM (CP971_05260).
(7) Cobalt-precorrin 5A => Cobalt-precorrin 5B. Cobalt-precorrin 5A + H2O <=> Cobalt-precorrin 5B + Acetaldehyde (R07772, EC 3.7.1.12). Catalysed by cobalt-precorrin 5A hydrolase / cobalt-factor III methyltransferase / precorrin-3B C17-methyltransferase: CP971_09060.
(8) Cobalt-precorrin 5B => Cobalt-precorrin 6. Cobalt-precorrin 5B + S-Adenosyl-L-methionine <=> Cobalt-precorrin 6 + S-Adenosyl-L-homocysteine (R07773, EC 2.1.1.195). Catalysed by cobalt-precorrin-5B (C1)-methyltransferase: CP971_05285.
(9) Cobalt-precorrin 6 => Cobalt-dihydro-precorrin 6. Cobalt-precorrin 6 + NADH + H+ <=> Cobalt-dihydro-precorrin 6 + NAD+ (R05812, EC 1.3.1.106). Catalysed by precorrin-6A/cobalt-precorrin-6A reductase: CP971_05265.
(10) Cobalt-dihydro-precorrin 6 => Cobalt-precorrin 7. Cobalt-dihydro-precorrin 6 + S-Adenosyl-L-methionine <=> Cobalt-precorrin 7 + S-Adenosyl-L-homocysteine + CO2 (R07774, EC 2.1.1.196). Catalysed by precorrin-6B C5,15-methyltransferase / cobalt-precorrin-6B C5,C15-methyltransferase: cbiE (CP971_05255), cbiE (CP971_26920).
(11) Cobalt-precorrin 7 => Cobalt-precorrin 8. Cobalt-precorrin 7 + S-Adenosyl-L-methionine <=> Cobalt-precorrin 8 + S-Adenosyl-L-homocysteine (R07775, EC 2.1.1.289). Catalysed by precorrin-6B C5,15-methyltransferase / cobalt-precorrin-6B C5,C15-methyltransferase: cbiE.
(12) Cobalt-precorrin 8 <=> Cobyrinate (R05814, EC 5.4.99.60). Catalysed by precorrin-8X/cobalt-precorrin-8 methylmutase: CP971_05300.
(13) Cobyrinate => Cob(II)yrinate a,c diamide. Cobyrinate + 2 L-Glutamine + 2 ATP + 2 H2O <=> Cob(II)yrinate a,c diamide + 2 L-Glutamate + 2 ADP + 2 Orthophosphate (R05815, EC 6.3.5.11). Catalysed by cobyrinic acid a,c-diamide synthase: CP971_09000.

Reaction sequence 5 (genes listed for only part of it):
(1) Uroporphyrinogen III => Precorrin 2. Reaction R03194 (cobA, CP971_18875), as in step 6 of reaction sequence 3.
(2) Precorrin 2 => Precorrin 3A. S-Adenosyl-L-methionine + Precorrin 2 <=> S-Adenosyl-L-homocysteine + Precorrin 3A + H+ (R03948, EC 2.1.1.130). Catalysed by precorrin-2 C20-methyltransferase / precorrin-3B C17-methyltransferase: CP971_05295.
(3) Precorrin 3A => Precorrin 3B. Precorrin 3A + Oxygen + NADH + H+ <=> Precorrin 3B + NAD+ + H2O (R05217, EC 1.14.13.83). Catalysed by precorrin-3B synthase: CP971_05305.
(4) Precorrin 3B => Precorrin 4. S-Adenosyl-L-methionine + Precorrin 3B <=> S-Adenosyl-L-homocysteine + Precorrin 4 (R05180, EC 2.1.1.131). Catalysed by precorrin-2 C20-methyltransferase / precorrin-3B C17-methyltransferase: CP971_05295; cobalt-precorrin 5A hydrolase / cobalt-factor III methyltransferase / precorrin-3B C17-methyltransferase: CP971_09060.
(5) Precorrin 4 => Precorrin 5. S-Adenosyl-L-methionine + Precorrin 4 <=> S-Adenosyl-L-homocysteine + Precorrin 5 (R05181, EC 2.1.1.133). Catalysed by precorrin-4/cobalt-precorrin-4 C11-methyltransferase: cobM.
(6) Precorrin 5 => Precorrin 6X. Reaction R05219. No gene is listed for this step.
(7) Precorrin 6X => Precorrin 6Y. Precorrin 6Y + NADP+ <=> Precorrin 6X + NADPH + H+ (R05150, EC 1.3.1.54). Catalysed by precorrin-6A/cobalt-precorrin-6A reductase: CP971_05265.
(8) Precorrin 6Y => Precorrin 8X. 2 S-Adenosyl-L-methionine + Precorrin 6Y <=> 2 S-Adenosyl-L-homocysteine + Precorrin 8X + CO2 (R05149, EC 2.1.1.132). Catalysed by precorrin-6B C5,15-methyltransferase / cobalt-precorrin-6B C5,C15-methyltransferase: cbiE.
(9) Precorrin 8X <=> Hydrogenobyrinate (R05177, EC 5.4.99.61). Catalysed by precorrin-8X/cobalt-precorrin-8 methylmutase: CP971_05300.
(10) Hydrogenobyrinate => Hydrogenobyrinate a,c diamide. Hydrogenobyrinate + 2 L-Glutamine + 2 ATP + 2 H2O <=> Hydrogenobyrinate a,c diamide + 2 Orthophosphate + 2 L-Glutamate + 2 ADP (R05224, EC 6.3.5.9). Catalysed by cobyrinic acid a,c-diamide synthase: CP971_09000.
(11) Hydrogenobyrinate a,c diamide => Cob(II)yrinate a,c diamide. Hydrogenobyrinate a,c diamide + Cobalt ion + ATP + H2O <=> Cob(II)yrinate a,c diamide + Orthophosphate + ADP + H+ (R05227, EC 6.6.1.2). Catalysed by cobaltochelatase CobN: cobN (CP971_05310).

Reaction sequence 6 (genes listed for only part of it):
(1) L-Glutamate => L-Glutamyl-tRNA(Glu). tRNA(Glu) + L-Glutamate + ATP <=> L-Glutamyl-tRNA(Glu) + Diphosphate + AMP (R05578, EC 6.1.1.17). Catalysed by glutamyl-tRNA synthetase: CP971_11270.
(2) L-Glutamyl-tRNA(Glu) => (S)-4-Amino-5-oxopentanoate. Reaction R04109 (CP971_18865), as in step 1 of reaction sequence 2.
(3) (S)-4-Amino-5-oxopentanoate => 5-Aminolevulinate. Reaction R02272 (CP971_03210, hemL), as in step 2 of reaction sequence 2.
(4) 5-Aminolevulinate => Porphobilinogen. Reaction R00036 (hemB), as in step 3 of reaction sequence 2.
(5) Porphobilinogen => Hydroxymethylbilane. Reaction R00084 (CP971_18870, hemC), as in step 4 of reaction sequence 2.
(6) Hydroxymethylbilane => Uroporphyrinogen III. Reaction R03165 (CP971_32865, CP971_18875), as in step 5 of reaction sequence 2.
(7) Uroporphyrinogen III => Coproporphyrinogen III. Reaction R03197 (hemE), as in step 6 of reaction sequence 2.
(8) Coproporphyrinogen III => Protoporphyrinogen IX. Reaction R03220 or R06895. No gene is listed for this step.
(9) Protoporphyrinogen IX => Protoporphyrin. Protoporphyrinogen IX + 3 Oxygen <=> Protoporphyrin + 3 Hydrogen peroxide (R03222, EC 1.3.3.4). Catalysed by protoporphyrinogen/coproporphyrinogen III oxidase: hemG.
(10) Protoporphyrin => Heme. Protoporphyrin + Fe2+ <=> Heme + 2 H+ (R00310, EC 4.98.1.1). Catalysed by protoporphyrin/coproporphyrin ferrochelatase: CP971_10295.

Further reactions:
- Cob(I)yrinate a,c diamide => Adenosyl cobyrinate a,c diamide. Cob(I)yrinate a,c diamide + ATP <=> Adenosyl cobyrinate a,c diamide + Triphosphate (R05220, EC 2.5.1.17). Catalysed by cob(I)alamin adenosyltransferase: CP971_11885; cob(I)alamin adenosyltransferase: cobO.
- Uroporphyrinogen I => Coproporphyrinogen I. Uroporphyrinogen I <=> Coproporphyrinogen I + 4 CO2 (R04972, EC 4.1.1.37). Catalysed by uroporphyrinogen decarboxylase: hemE.
- Protoporphyrin => Magnesium protoporphyrin. ATP + Protoporphyrin + Magnesium cation + H2O <=> ADP + Orthophosphate + Magnesium protoporphyrin + 2 H+ (R03877, EC 6.6.1.1). Catalysed by magnesium chelatase subunit D: CP971_08990.
- Fe2+ => Fe3+. Oxygen + 4 Fe2+ + 4 H+ <=> 4 Fe3+ + 2 H2O (R00078, EC 1.16.3.1). Catalysed by bacterioferritin: bfr (CP971_24510); multicopper oxidase: CP971_28005.
- Biliverdin => Bilirubin. Bilirubin + Oxidised coenzyme F420-(gamma-Glu)n <=> Biliverdin + Reduced coenzyme F420-(gamma-Glu)n (R12481, EC 1.3.98.-). Catalysed by F420H(2)-dependent biliverdin reductase: CP971_02290.
- Heme => Heme O. Heme + H2O + trans,trans-Farnesyl diphosphate <=> Heme O + Diphosphate (R07411, EC 2.5.1.141). Catalysed by heme o synthase: CP971_09405.
- Heme O => Heme A. Heme O + H2O + 2 Acceptor <=> Heme A + 2 Reduced acceptor (R07412, EC 1.17.99.9). Catalysed by heme a synthase: CP971_09365.
- Cob(I)alamin => Cobamide coenzyme. ATP + Cob(I)alamin <=> Triphosphate + Cobamide coenzyme (R01492, EC 2.5.1.17). Catalysed by cob(I)alamin adenosyltransferase: CP971_11885; cob(I)alamin adenosyltransferase: cobO.
- Cobinamide => Adenosyl cobinamide. ATP + Cobinamide <=> Triphosphate + Adenosyl cobinamide (R07268, EC 2.5.1.17). Catalysed by cob(I)alamin adenosyltransferase: CP971_11885; cob(I)alamin adenosyltransferase: cobO.

Compounds on the reference map, across all species:
L-Glutamate; Heme; Glycine; L-Threonine; Cobamide coenzyme; 5-Aminolevulinate; Bilirubin; Biliverdin; Cytochrome c; Cob(II)alamin; Siroheme; Cob(I)alamin; Porphobilinogen; Aquacob(III)alamin; Hydroxymethylbilane; Uroporphyrinogen III; Protoporphyrinogen IX; Hemoglobin; Chlorophyllide; Protoporphyrin; Precorrin 2; Uroporphyrin III; 4,5-Dioxopentanoate; Cyanocobalamin; Protochlorophyllide; L-Glutamyl-tRNA(Glu); Transferrin[Fe(II)]2; Dimethylbenzimidazole; Transferrin[Fe(III)]2; (R)-1-Aminopropan-2-ol; Coproporphyrinogen III; Aminoimidazole ribotide; Magnesium protoporphyrin; (S)-4-Amino-5-oxopentanoate; D-1-Aminopropan-2-ol O-phosphate; Magnesium protoporphyrin monomethyl ester; N1-(5-Phospho-alpha-D-ribosyl)-5,6-dimethylbenzimidazole; Chlorophyll a; Chlorophyll b; Uroporphyrinogen I; Uroporphyrin I; Coproporphyrinogen I; Coproporphyrin I; Coproporphyrin III; Precorrin 3A; Cobyrinate; Cobinamide; alpha-Ribazole; Coenzyme F430; Sirohydrochlorin; Apoferritin; Apotransferrin; Oxyhemoglobin; Myoglobin; Cytochrome a; Catalase; Peroxidase; (3Z)-Phycocyanobilin; Bilirubin beta-diglucuronide; L-Urobilinogen; I-Urobilinogen; D-Urobilinogen; L-Urobilin; Urobilin; D-Urobilin; Pheophytin a; Bacteriopheophytin; (3Z)-Phycoerythrobilin; (3Z)-Phytochromobilin; Precorrin 6Y; Precorrin 6X; Hydrogenobyrinate; Precorrin 3B; Precorrin 4; Precorrin 8X; Precorrin 5; Hydrogenobyrinate a,c diamide; Cob(II)yrinate a,c diamide; Cob(I)yrinate a,c diamide; Adenosyl cobyrinate a,c diamide; Adenosyl cobyrinate hexaamide; Adenosyl cobinamide; Adenosyl cobinamide phosphate; Adenosine-GDP-cobinamide; Bacteriochlorophyll a; Bacteriochlorophyll b; Cobalt-sirohydrochlorin; Cobalt-precorrin 4; Cobalt-precorrin 6; Cobalt-dihydro-precorrin 6; Cobalt-precorrin 8; 15,16-Dihydrobiliverdin; 13(1)-Hydroxy-magnesium-protoporphyrin IX 13-monomethyl ester; 13(1)-Oxo-magnesium-protoporphyrin IX 13-monomethyl ester; Divinylprotochlorophyllide; Divinyl chlorophyllide a; Divinylchlorophyll a; Zn-Bacteriochlorophyll a; L-Threonine O-3-phosphate; Fe2+; Fe3+; Heme A; Heme O; Cobalt-precorrin 5A; Cobalt-precorrin 5B; Cobalt-precorrin 7; 7(1)-Hydroxychlorophyllide a; Chlorophyllide b; Cobalt-factor III; Pheophorbide a; Red chlorophyll catabolite; Pyropheophorbide a; Primary fluorescent chlorophyll catabolite; 7(1)-Hydroxychlorophyll a; 3-Vinylbacteriochlorophyllide a; 3-Hydroxyethylbacteriochlorophyllide a; 3-Hydroxyethylchlorophyllide a; Bacteriochlorophyllide a; Bacteriochlorophyllide b; 8-Ethyl-12-methyl-3-vinylbacteriochlorophyllide d; Bacteriochlorophyllide d; Bacteriochlorophyllide c; Bacteriochlorophyll d; Bacteriochlorophyll c; Ferritin; 5-Oxo-delta-bilirubin; Geranylgeranyl bacteriochlorophyllide a; Fe-coproporphyrin III; 8,12-Diethyl-3-vinylbacteriochlorophyllide d; 12-Ethyl-8-propyl-3-vinylbacteriochlorophyllide d; 12-Ethyl-8-isobutyl-3-vinylbacteriochlorophyllide d; 8-Ethyl-12-methylbacteriochlorophyllide d; 8,12-Diethylbacteriochlorophyllide d; 12-Ethyl-8-propylbacteriochlorophyllide d; 12-Ethyl-8-isobutylbacteriochlorophyllide d; Geranylgeranyl bacteriochlorophyllide b; Nickel-sirohydrochlorin; Nickel-sirohydrochlorin a,c-diamide; 15,17(3)-Seco-F430-17(3)-acid; Bacteriochlorophyllide e; Biliverdin-IX-delta; Biliverdin-IX-beta; 5-Hydroxybenzimidazole; 12,18-Didecarboxysiroheme; Dihydro-heme d1; Heme d1; 5-Methoxybenzimidazole; 5-Methoxy-6-methylbenzimidazole

The pathway described above: Porphyrin metabolism - Streptomyces viridifaciens
KEGG pathway svr00860
Class: Metabolism > Metabolism of cofactors and vitamins

Porphyrins are a group of chemical compounds with the backbone ring structure consisting of four linked pyrrole units. Metal complexes of porphyrins, as well as those of corrinoids with the one-carbon shorter ring structure, play important biological roles. They include iron-containing heme, magnesium-containing chlorophyll, nickel-containing coenzyme F430 and cobalt-containing cobamide (such as vitamin B12 coenzyme) as shown in this map.

Modules complete in this genome:
- Cobalamin biosynthesis, cobyrinate a,c-diamide => cobalamin (M00122)
- Siroheme biosynthesis, glutamyl-tRNA => siroheme (M00846)
- Heme biosynthesis, bacteria, glutamyl-tRNA => coproporphyrin III => heme (M00926)

Related pathways:
- Purine metabolism; Alanine, aspartate and glutamate metabolism; Glycine, serine and threonine metabolism; Riboflavin metabolism
